A KEGG organism pathway
Organism: Collinsella sp. zg1085 (Prokaryotes > Bacteria > Actinomycetota > Collinsella)
Genes are placed on KEGG's reference pathway by orthology. The organism may not use every step.

## Reactions
2-Deoxy-5-keto-D-gluconic acid => 2-Deoxy-5-keto-D-gluconic acid 6-phosphate. 2-Deoxy-5-keto-D-gluconic acid + ATP <=> 2-Deoxy-5-keto-D-gluconic acid 6-phosphate + ADP (R05661, EC 2.7.1.92). Catalysed by 5-dehydro-2-deoxygluconokinase: iolC (KPC83_06140).
3-Oxopropanoate => Acetyl-CoA. 3-Oxopropanoate + CoA + NAD+ <=> Acetyl-CoA + CO2 + NADH + H+ (R00705, EC 1.2.1.18, 1.2.1.27). Catalysed by malonate-semialdehyde dehydrogenase (acetylating) / methylmalonate-semialdehyde dehydrogenase: KPC83_06530.
3-Oxopropanoate => Acetyl-CoA. 3-Oxopropanoate + CoA + NADP+ <=> Acetyl-CoA + CO2 + NADPH + H+ (R00706, EC 1.2.1.18). Catalysed by malonate-semialdehyde dehydrogenase (acetylating) / methylmalonate-semialdehyde dehydrogenase: KPC83_06530.
Glycerone phosphate => D-Glyceraldehyde 3-phosphate. D-Glyceraldehyde 3-phosphate <=> Glycerone phosphate (R01015, EC 5.3.1.1). Catalysed by triosephosphate isomerase (TIM): KPC83_00235, tpiA (KPC83_04980).

Name of this pathway: Inositol phosphate metabolism - Collinsella sp. zg1085
KEGG pathway coll00562
Class: Metabolism > Carbohydrate metabolism
